Carbohydrate-active enzymes of one genome, by CAZy family (locus or protein name [GenBank protein]).
Glycoside Hydrolases (GH) in 26 proteins; GlycosylTransferases (GT) in 48 proteins; Carbohydrate Esterases (CE) in 11 proteins; Carbohydrate-Binding Modules (CBM) in 14 proteins

GH1 (1): QRY57_02640 [WIY61515.1]
GH2 (1): QRY57_22130 [WIY60490.1]
GH3 (1): QRY57_16500 [WIY59473.1]
GH4 (3): QRY57_25450 [WIY61084.1]; QRY57_13400 [WIY63372.1]; QRY57_03650 [WIY61666.1]
GH13 (4): QRY57_19860 [WIY63666.1]; QRY57_04990 (TreC) [WIY61900.1]; QRY57_07490 [WIY63537.1]; QRY57_03825 [WIY61700.1]
GH14+CBM20 (1): QRY57_13160 [WIY63333.1]
GH18+CE4+GT2 (1): QRY57_06050 [WIY62073.1]
GH36 (1): QRY57_13395 [WIY63371.1]
GH63 (1): QRY57_22125 [WIY60489.1]
GH73 (2): QRY57_03970 [WIY61727.1]; QRY57_01270 [WIY59024.1]
GH126 (1): QRY57_25500 [WIY61092.1]
GH170 (2): QRY57_03660 [WIY61668.1]; QRY57_05845 [WIY62038.1]
GHnc (2): QRY57_00045 [WIY58857.1]; QRY57_25800 [WIY61149.1]
GT2 (13): QRY57_25830 [WIY61155.1]; QRY57_26645 [WIY61309.1]; QRY57_25915 [WIY61172.1]; QRY57_13405 [WIY63373.1]; QRY57_24245 [WIY60869.1]; QRY57_07770 [WIY63540.1]; QRY57_22235 [WIY60511.1]; QRY57_25570 [WIY61106.1]; QRY57_25795 [WIY61148.1]; QRY57_06640 [WIY62180.1]; QRY57_25865 [WIY61162.1]; QRY57_24230 [WIY60866.1]; QRY57_25855 [WIY61160.1]
GT2+GT2 (2): QRY57_04240 [WIY61776.1]; QRY57_04225 [WIY61773.1]
GT4 (10): QRY57_25820 [WIY61153.1]; QRY57_25870 [WIY61163.1]; QRY57_25860 [WIY61161.1]; QRY57_26610 [WIY61302.1]; QRY57_23450 [WIY60741.1]; QRY57_06635 [WIY62179.1]; QRY57_24210 [WIY60862.1]; QRY57_25835 [WIY61156.1]; QRY57_25815 [WIY61152.1]; QRY57_09455 (BshA) [WIY62687.1]
GT5 (1): QRY57_23925 (GlgA) [WIY60833.1]
GT26 (2): QRY57_14440 [WIY59112.1]; QRY57_26605 [WIY61301.1]
GT28 (3): QRY57_19325 (MurG) [WIY59967.1]; QRY57_21015 [WIY60279.1]; QRY57_04255 [WIY61779.1]
GT32 (1): QRY57_25845 [WIY61158.1]
GT35 (1): QRY57_23920 [WIY60832.1]
GT51 (6): QRY57_04490 [WIY61807.1]; QRY57_09045 [WIY62611.1]; QRY57_26385 [WIY61258.1]; QRY57_12870 [WIY63284.1]; QRY57_09520 [WIY62700.1]; QRY57_07055 [WIY62257.1]
GT102 (1): QRY57_07880 (fragment) [WIY62408.1]
GT119 (4): QRY57_07740 [WIY62385.1]; QRY57_20595 [WIY60200.1]; QRY57_19330 (SpovE) [WIY63658.1]; QRY57_19510 [WIY59998.1]
GT121 (1): QRY57_06645 [WIY62181.1]
GT122 (1): QRY57_25850 [WIY61159.1]
GTnc (1): QRY57_07765 [WIY62389.1]
CE4 (8): QRY57_04130 (PdaA) [WIY61757.1]; QRY57_11140 [WIY62983.1]; QRY57_11095 [WIY62975.1]; QRY57_17745 [WIY59680.1]; QRY57_14765 [WIY59172.1]; QRY57_25425 [WIY61080.1]; QRY57_02530 (PdaB) [WIY61506.1]; QRY57_18800 [WIY59865.1]
CE9 (1): QRY57_20060 (NagA) [WIY63670.1]
CE14 (1): QRY57_09450 (Bshb1) [WIY62686.1]
CBM13 (1): QRY57_00170 [WIY58879.1]
CBM34+GH13 (1): QRY57_19850 [WIY60064.1]
CBM41+CBM48+GH13 (1): QRY57_15890 (PulA) [WIY59363.1]
CBM50 (4): QRY57_09170 [WIY62636.1]; QRY57_21825 (SafA) [WIY60434.1]; QRY57_09205 [WIY62642.1]; QRY57_21990 (SpoviD) [WIY60465.1]
CBM50+CBM50 (1): QRY57_07440 [WIY62330.1]
CBM50+CBM50+GH18 (1): QRY57_17690 [WIY59670.1]
CBM68+CBM48+GH13 (1): QRY57_23125 (PulA) [WIY60680.1]
CBMnc+GH13 (1): QRY57_23940 (GlgB) [WIY60836.1]

Together, these records describe Bacillus arachidis YX15.